Pyruvate metabolism in Mycobacterium mantenii DSM 45255
Subsystem of EMBL GEMs Mycobacterium mantenii DSM 45255, a genome-scale metabolic model of Mycobacterium mantenii DSM 45255. It holds 13 reactions and 17 genes.
The model file names no subsystems; reactions are grouped by the subsystem or pathway that their identifiers have in BiGG, VMH, KEGG or MetaCyc, so a group may be only a fragment of its pathway.

- Acetate + ATP <-> Acetyl phosphate + ADP in the cytosol. Acetate kinase (EC 2.7.2.15), encoded by WP_083099952.1.
- Acetyl-CoA + Phosphate <-> Acetyl phosphate + CoA in the cytosol. Phosphotransacetylase (EC 2.3.1.8), encoded by WP_083099953.1.
- Acetate + ATP + CoA -> Acetyl-CoA + AMP + Diphosphate in the cytosol. Acetyl-CoA synthetase (EC 6.2.1.1), encoded by WP_083092371.1 or WP_083097145.1 or WP_083098940.1.
- Acetaldehyde + CoA + NAD+ <-> Acetyl-CoA + H+ + NADH in the cytosol. Acetaldehyde dehydrogenase (acetylating) (EC 1.2.1.10), encoded by WP_083095463.1.
- Acetol + H+ + NADPH -> (S)-Propane-1,2-diol + NADP+ in the cytosol. Aldose reductase (acetol), no gene assigned.
- FAD + L-Malate -> FADH2 + Oxaloacetate in the cytosol. (S)-Malate:(acceptor) oxidoreductase (EC 1.1.5.4), encoded by WP_083098336.1.
- Reduced glutathione + D-Lactaldehyde + NAD+ <-> H+ + (R)-S-Lactoylglutathione + NADH in the cytosol. D-Lactaldehyde NAD+ oxidoreductase (glutathione-formylating), encoded by WP_083093958.1 or WP_083094433.1 or WP_083098665.1.
- D-Lactate + NAD+ <-> H+ + NADH + Pyruvate in the cytosol. D-lactate dehydrogenase (EC 1.1.1.28), no gene assigned.
- CoA + H+ + Pyruvate + Flavodoxin (oxidized) - obsolete -> Acetyl-CoA + CO2 + Flavodoxin (reduced) - obsolete in the cytosol. Pyruvate flavodoxin oxidoreductase (EC 1.2.7.-, 1.2.7.1), encoded by WP_083092448.1 and WP_083094225.1.
- H+ + Pyruvate -> Acetaldehyde + CO2 in the cytosol. Pyruvate decarboxylase (EC 4.1.1.1), encoded by WP_083094592.1.
- Acetaldehyde + H+ + NADH -> Ethanol + NAD+ in the cytosol. Alcohol dehydrogenase  reverse rxn  acetaldehyde   ethanol (EC 1.1.1.71), encoded by WP_083096575.1.
- Ethanol + NAD+ <-> Acetaldehyde + H+ + NADH in the cytosol. Alcohol dehydrogenase (ethanol) (EC 1.1.1.71), encoded by WP_083093958.1 or WP_083094241.1 or WP_083096575.1 or WP_083098665.1 or WP_083100044.1.
- L-Lactate + 2 Ferricytochrome c -> Pyruvate + 2 Ferrocytochrome c C42H53FeN8O6S2 in the cytosol. L LACD, encoded by WP_083093307.1.